Novobiocin biosynthesis - Cnuibacter physcomitrellae
KEGG pathway cphy00401
Organism: Cnuibacter physcomitrellae (Prokaryotes > Bacteria > Actinomycetota > Cnuibacter)
Derived from the reference map by orthology, which does not show that the pathway is active here.
Class: Metabolism > Biosynthesis of other secondary metabolites

Reactions:
* L-Tyrosine <=> 3-(4-Hydroxyphenyl)pyruvate. L-Tyrosine + 2-Oxoglutarate <=> 3-(4-Hydroxyphenyl)pyruvate + L-Glutamate (R00734, EC 2.6.1.1, 2.6.1.9). Catalysed by aspartate aminotransferase: B5808_14085, B5808_18580; histidinol-phosphate aminotransferase: B5808_06855, B5808_18875.
